A KEGG organism pathway
Organism: Chryseobacterium indoltheticum (Prokaryotes > Bacteria > Bacteroidota > Chryseobacterium)
Derived from the reference map by orthology, which does not show that the pathway is active here.

[Reaction sequence 1]
1) D-Fructose 6-phosphate <=> D-Mannose 6-phosphate. D-Mannose 6-phosphate <=> D-Fructose 6-phosphate (R00772, EC 5.3.1.8). Catalysed by mannose-6-phosphate isomerase: EG358_19235.
2) D-Mannose 6-phosphate <=> D-Mannose 1-phosphate (R01818, EC 5.4.2.8). Catalysed by phosphomannomutase: glmM (EG358_01225).
3) D-Mannose 1-phosphate => GDP-mannose. GTP + D-Mannose 1-phosphate <=> Diphosphate + GDP-mannose (R00885, EC 2.7.7.13). Catalysed by mannose-1-phosphate guanylyltransferase: EG358_01700.

[Further reactions]
  D-Fructose 6-phosphate => D-Fructose 1,6-bisphosphate. ATP + D-Fructose 6-phosphate <=> ADP + D-Fructose 1,6-bisphosphate (R00756, EC 2.7.1.11). Catalysed by 6-phosphofructokinase 1: pfkA (EG358_05180).
  D-Fructose 1,6-bisphosphate => D-Fructose 6-phosphate. D-Fructose 1,6-bisphosphate + H2O <=> D-Fructose 6-phosphate + Orthophosphate (R00762, EC 3.1.3.11). Catalysed by fructose-1,6-bisphosphatase I: EG358_06165.
  D-Fructose 1,6-bisphosphate <=> D-Glyceraldehyde 3-phosphate. D-Fructose 1,6-bisphosphate <=> Glycerone phosphate + D-Glyceraldehyde 3-phosphate (R01068, EC 4.1.2.13). Catalysed by fructose-bisphosphate aldolase, class II: EG358_01785.
  D-Glyceraldehyde 3-phosphate <=> Glycerone phosphate (R01015, EC 5.3.1.1). Catalysed by triosephosphate isomerase (TIM): EG358_09450.
  D-Fructose 1-phosphate <=> Glycerone phosphate + D-Glyceraldehyde (R02568, EC 4.1.2.13). Catalysed by fructose-bisphosphate aldolase, class II: EG358_01785.
  L-Rhamnose <=> L-Rhamnulose (R02437, EC 5.3.1.14). Catalysed by L-rhamnose isomerase / sugar isomerase: EG358_10200.
  alpha-D-Glucose <=> D-Fructose (R00878, EC 5.3.1.5). Catalysed by xylose isomerase: xylA (EG358_04795).
  D-Allose 6-phosphate <=> D-Allulose 6-phosphate (R09030, EC 5.3.1.6). Catalysed by ribose 5-phosphate isomerase B: rpiB (EG358_01460).
  L-Fucose => L-Fucono-1,5-lactone. L-Fucose + NAD+ <=> L-Fucono-1,5-lactone + NADH + H+ (R08926, EC 1.1.1.122). Catalysed by D-threo-aldose 1-dehydrogenase: EG358_08275, EG358_12455.
  L-Fucono-1,5-lactone => L-Fuconate. L-Fucono-1,5-lactone + H2O <=> L-Fuconate (R10689, EC 3.1.1.120). Catalysed by L-fucono-1,5-lactonase: EG358_10845.
  beta-L-Fucopyranose => L-Fucono-1,5-lactone. beta-L-Fucopyranose + NADP+ <=> L-Fucono-1,5-lactone + NADPH + H+ (R13105, EC 1.1.1.435). Catalysed by L-fucose dehydrogenase: EG358_10840.

[Other genes on the map]
  EG358_10850: L-rhamnose mutarotase [K29028; EC 5.1.3.29]

Name of this pathway: Fructose and mannose metabolism - Chryseobacterium indoltheticum
KEGG pathway cil00051
Class: Metabolism > Carbohydrate metabolism

[Modules complete in this genome]
  GDP-Man biosynthesis, Fru-6P => GDP-Man (M01000)
